# Glycosphingolipid biosynthesis - globo and isoglobo series - Neomonachus schauinslandi (Hawaiian monk seal)
KEGG pathway nsu00603
Organism: Neomonachus schauinslandi (Hawaiian monk seal) (Eukaryotes > Animals > Mammals > Carnivora)
The steps and any description are KEGG's general ones. This genome's genes are matched to them by orthology.
Class: Metabolism > Glycan biosynthesis and metabolism

## Glycosphingolipid biosynthesis, globo-series, LacCer => Gb4Cer (module M00068, complete in this genome)
Step 1: Lactosylceramide => Globotriaosylceramide. UDP-D-galactose + Lactosylceramide <=> UDP + Globotriaosylceramide (R05960, EC 2.4.1.228). Catalysed by lactosylceramide 4-alpha-galactosyltransferase: A4GALT (110578266).
Step 2: Globotriaosylceramide => Globoside. UDP-N-acetyl-D-galactosamine + Globotriaosylceramide <=> UDP + Globoside (R05962, EC 2.4.1.79). Catalysed by galactosylgalactosylglucosylceramide beta-D-acetylgalactosaminyltransferase: B3GALNT1 (110591647).

## Further reactions
- Lactosylceramide => iGb3-Cer. UDP-D-galactose + Lactosylceramide <=> UDP + iGb3-Cer (R11320, EC 2.4.1.87). Catalysed by alpha-1,3-galactosyltransferase 2: A3GALT2 (110575416).
- iGb3-Cer => iGb4-Cer. UDP-N-acetyl-D-galactosamine + iGb3-Cer <=> UDP + iGb4-Cer (R11321, EC 2.4.1.79). Catalysed by galactosylgalactosylglucosylceramide beta-D-acetylgalactosaminyltransferase: B3GALNT1.
- iGb4-Cer => (Gal)2 (GalNAc)2 (Glc)1 (Cer)1. UDP-N-acetyl-D-galactosamine + iGb4-Cer <=> UDP + G02977 (R11322, EC 2.4.1.88). Catalysed by globoside alpha-N-acetylgalactosaminyltransferase: GBGT1 (110581602).
- Globotriaosylceramide => Lactosylceramide. H2O + Globotriaosylceramide <=> D-Galactose + Lactosylceramide (R05961, EC 3.2.1.22). Catalysed by alpha-galactosidase: GLA (110585801).
- Globoside => Globotriaosylceramide. H2O + Globoside <=> N-Acetyl-D-galactosamine + Globotriaosylceramide (R05963, EC 3.2.1.52). Catalysed by hexosaminidase: HEXA (110584043), HEXB (110591115).
- Globoside => Galactosylgloboside. UDP-D-galactose + Globoside <=> UDP + Galactosylgloboside (R05964, EC 2.4.1.-). Catalysed by beta-1,3-galactosyltransferase 5: B3GALT5 (110571063).
- (Gal)4 (GalNAc)1 (Glc)1 (GlcNAc)1 (Cer)1 => (Gal)4 (GalNAc)1 (Glc)1 (GlcNAc)1 (LFuc)1 (Cer)1. GDP-L-fucose + G00103 <=> GDP + G00104 (R05904, EC 2.4.1.152). Catalysed by 4-galactosyl-N-acetylglucosaminide 3-alpha-L-fucosyltransferase: FUT9 (110583513).
- Galactosylgloboside => Monosialylgalactosylgloboside. CMP-N-acetylneuraminate + Galactosylgloboside <=> CMP + Monosialylgalactosylgloboside (R05967, EC 2.4.3.2). Catalysed by beta-galactoside alpha-2,3-sialyltransferase (sialyltransferase 4A): ST3GAL1 (110578948); beta-galactoside alpha-2,3-sialyltransferase (sialyltransferase 4B): ST3GAL2 (110592112).
- Monosialylgalactosylgloboside => V3(NeuAc)2-Gb5Cer. Monosialylgalactosylgloboside + CMP-N-acetylneuraminate <=> V3(NeuAc)2-Gb5Cer + CMP (R13175, EC 2.4.3.8). Catalysed by alpha-N-acetylneuraminate alpha-2,8-sialyltransferase (sialyltransferase 8A): ST8SIA1 (110581009).
- Galactosylgloboside => Globo-H. GDP-L-fucose + Galactosylgloboside <=> GDP + Globo-H (R05968, EC 2.4.1.69). Catalysed by galactoside 2-L-fucosyltransferase 1/2: 110572840, FUT1 (110572845), FUT2 (123323182).
- Globo-H => Globo-A. Globo-H + UDP-N-acetyl-D-galactosamine <=> Globo-A + UDP (R13171, EC 2.4.1.40). Catalysed by histo-blood group ABO system transferase: 110581635, 123324868.
- Globo-H => Globo-B. Globo-H + UDP-D-galactose <=> Globo-B + UDP (R13172, EC 2.4.1.37). Catalysed by histo-blood group ABO system transferase: 110581635, 123324868.
- Globoside => Forssman antigen. UDP-N-acetyl-D-galactosamine + Globoside <=> UDP + Forssman antigen (R05965, EC 2.4.1.88). Catalysed by globoside alpha-N-acetylgalactosaminyltransferase: GBGT1.
- Forssman antigen => Globoside. H2O + Forssman antigen <=> N-Acetyl-D-galactosamine + Globoside (R05966, EC 3.2.1.49). Catalysed by alpha-N-acetylgalactosaminidase: NAGA (110578239).
- Globoside => IV4-alpha-Gal-Gb4Cer. UDP-D-galactose + Globoside <=> UDP + IV4-alpha-Gal-Gb4Cer (R11376, EC 2.4.1.228). Catalysed by lactosylceramide 4-alpha-galactosyltransferase: A4GALT.
- IV4-alpha-Gal-Gb4Cer => NORint. UDP-N-acetyl-D-galactosamine + IV4-alpha-Gal-Gb4Cer <=> UDP + NORint (R11379, EC 2.4.1.79). Catalysed by galactosylgalactosylglucosylceramide beta-D-acetylgalactosaminyltransferase: B3GALNT1.
- NORint => NOR2 antigen. UDP-D-galactose + NORint <=> UDP + NOR2 antigen (R11377, EC 2.4.1.228). Catalysed by lactosylceramide 4-alpha-galactosyltransferase: A4GALT.

## Compounds on the reference map, across all species
Lactosylceramide; Globotriaosylceramide; Globoside; Forssman antigen; IV3GalNAcb-Gb4Cer; Galactosylgloboside; Monosialylgalactosylgloboside; Globo-H; V3(NeuAc)2-Gb5Cer; (Gal)3 (GalNAc)1 (Glc)1 (Neu5Ac)2 (Cer)1; (Gal)3 (GalNAc)1 (Glc)1 (GlcNAc)1 (Cer)1; (Gal)4 (GalNAc)1 (Glc)1 (GlcNAc)1 (Cer)1; (Gal)4 (GalNAc)1 (Glc)1 (GlcNAc)1 (LFuc)1 (Cer)1; GalGb3Cer; (Gal)4 (Glc)1 (Cer)1; (Gal)5 (Glc)1 (Cer)1; Disialosylglobopentaosylceramide; iGb4-Cer; iGb3-Cer; Globo-A; (Gal)2 (GalNAc)2 (Glc)1 (Cer)1; IV4-alpha-Gal-Gb4Cer; NORint; NOR2 antigen; Globo-B

## Modules complete in this genome
- Glycosphingolipid biosynthesis, globo-series, LacCer => Gb4Cer (M00068)

## Related pathways
- Sphingolipid metabolism
